Photosynthesis > photophosphorylation > chlororespiration > NADH dehydrogenase-like (NDH) complex > subcomplex A
Lupinus albus, MapMan bin assignment (PLAZA 5.0)

Identifier: 1.1.8.1.2
Parent bin: Photosynthesis > photophosphorylation > chlororespiration > NADH dehydrogenase-like (NDH) complex
Child terms with annotated genes: Photosynthesis > photophosphorylation > chlororespiration > NADH dehydrogenase-like (NDH) complex > subcomplex A > component NdhH (1); Photosynthesis > photophosphorylation > chlororespiration > NADH dehydrogenase-like (NDH) complex > subcomplex A > component NdhI (1); Photosynthesis > photophosphorylation > chlororespiration > NADH dehydrogenase-like (NDH) complex > subcomplex A > component NdhJ (2); Photosynthesis > photophosphorylation > chlororespiration > NADH dehydrogenase-like (NDH) complex > subcomplex A > component NdhK (3); Photosynthesis > photophosphorylation > chlororespiration > NADH dehydrogenase-like (NDH) complex > subcomplex A > component NdhL (1); Photosynthesis > photophosphorylation > chlororespiration > NADH dehydrogenase-like (NDH) complex > subcomplex A > component NdhM (1); Photosynthesis > photophosphorylation > chlororespiration > NADH dehydrogenase-like (NDH) complex > subcomplex A > component NdhN (1); Photosynthesis > photophosphorylation > chlororespiration > NADH dehydrogenase-like (NDH) complex > subcomplex A > component NdhO (1)

Photosynthesis > photophosphorylation > chlororespiration > NADH dehydrogenase-like (NDH) complex > subcomplex A > component NdhH (1):
- Lalb_Chr07g0191821

Photosynthesis > photophosphorylation > chlororespiration > NADH dehydrogenase-like (NDH) complex > subcomplex A > component NdhI (1):
Lalb_Chr07g0191791

Photosynthesis > photophosphorylation > chlororespiration > NADH dehydrogenase-like (NDH) complex > subcomplex A > component NdhJ (2):
- Lalb_Chr07g0192281
- Lalb_Chr20g0115661

Photosynthesis > photophosphorylation > chlororespiration > NADH dehydrogenase-like (NDH) complex > subcomplex A > component NdhK (3):
Lalb_Chr03g0039381, Lalb_Chr07g0192231, Lalb_Chr07g0192291

Photosynthesis > photophosphorylation > chlororespiration > NADH dehydrogenase-like (NDH) complex > subcomplex A > component NdhL (1):
Lalb_Chr07g0187731

Photosynthesis > photophosphorylation > chlororespiration > NADH dehydrogenase-like (NDH) complex > subcomplex A > component NdhM (1):
Lalb_Chr08g0241031

Photosynthesis > photophosphorylation > chlororespiration > NADH dehydrogenase-like (NDH) complex > subcomplex A > component NdhN (1):
Lalb_Chr20g0117241

Photosynthesis > photophosphorylation > chlororespiration > NADH dehydrogenase-like (NDH) complex > subcomplex A > component NdhO (1):
- Lalb_Chr11g0068441
